UMP biosynthesis via de novo pathway in Hanseniaspora uvarum

Class: Pyrimidine metabolism. Proteins placed by automatic annotation (unreviewed entries).

Sub-pathway: (S)-dihydroorotate from bicarbonate
Step 2 of 3: aspartate carbamoyltransferase (EC 2.1.3.2); carbamoyl-phosphate synthase (glutamine-hydrolyzing) (EC 6.3.5.5); carbamoyl-phosphate synthase (ammonia) (EC 6.3.4.16); glutaminase (EC 3.5.1.2). Genes: AWRI3580_g1927 (A0A1E5RQ32)
  carbamoyl phosphate + L-aspartate = N-carbamoyl-L-aspartate + phosphate + H(+) [RHEA:20013]
  hydrogencarbonate + L-glutamine + 2 ATP + H2O = carbamoyl phosphate + L-glutamate + 2 ADP + phosphate + 2 H(+) [RHEA:18633]
  hydrogencarbonate + NH4(+) + 2 ATP = carbamoyl phosphate + 2 ADP + phosphate + 2 H(+) [RHEA:18029]
  L-glutamine + H2O = L-glutamate + NH4(+) [RHEA:15889]

Sub-pathway: orotate from (S)-dihydroorotate (quinone route)
Step 1 of 1: dihydroorotate dehydrogenase (quinone) (EC 1.3.5.2). Genes: AWRI3580_g2866 (A0A1E5RK02)
  (S)-dihydroorotate + a quinone = orotate + a quinol [RHEA:30187]

Sub-pathway: UMP from orotate
Step 2 of 2: orotidine-5'-phosphate decarboxylase (EC 4.1.1.23). Genes: AWRI3580_g2579 (A0A1E5RIZ6)
  orotidine 5'-phosphate + H(+) = UMP + CO2 [RHEA:11596]

Not placed at a step:
Other members. Genes: AWRI3580_g1947 (A0A1E5RR53), AWRI3580_g262 (A0A1E5S121)
